Gut microbiome atlas model msp_0989: Xylene degradation
Organism: unclassified Coprococcus (metagenomic species pangenome msp_0989)
3 reactions.
The model file names no subsystems; reactions are grouped by the subsystem or pathway that their identifiers have in BiGG, VMH, KEGG or MetaCyc, so a group may be only a fragment of its pathway.

1. 4-Methylbenzyl alcohol:NAD+ oxidoreductase (rxn03594), EC 1.1.1.90
   NAD + 4-Tolylcarbinol <-> NADH + H+ + p-Tolualdehyde  (cytosol)

2. Benzyl alcohol dehydrogenase (rxn03649), EC 1.1.1.90
   NAD + 3-methylbenzylalcohol <-> NADH + H+ + m-Tolualdehyde  (cytosol)

3. rxn03650, EC 1.1.1.90
   NAD + 2-Methylbenzyl alcohol <-> NADH + H+ + o-Tolualdehyde  (cytosol)